Organism: Glycine max
Source: MapMan bin assignment (PLAZA 5.0)

Genes assigned to this bin (4):
Glyma.11G245700, LOC100814139, LOC100816067, LOC100817128

MapMan bin: Lipid metabolism > fatty acid biosynthesis > endoplasmic reticulum-localized fatty acid elongase (FAE) system > fatty acid elongation complex > 3-ketoacyl-CoA reductase (KCR)
Identifier: 5.1.6.1.1
Parent bin: Lipid metabolism > fatty acid biosynthesis > endoplasmic reticulum-localized fatty acid elongase (FAE) system > fatty acid elongation complex
